# Neuroactive ligand-receptor interaction - Plectropomus leopardus (leopard coralgrouper) (part 1 of 2)
KEGG pathway plep04080
Organism: Plectropomus leopardus (leopard coralgrouper) (Eukaryotes > Animals > Fishes > other Teleostei)
Genes are placed on KEGG's reference pathway by orthology. The organism may not use every step.
Class: Environmental Information Processing > Signaling molecules and interaction

Interactions and regulation (reference wiring, genes placed by orthology)
- Acetylcholine activates chrm2a group (chrm2a, chrm3b, chrm3a, chrm4a, chrm5a, chrm5b, 121950518 [CHRM2], 121938489 [CHRM4]).
- L-Adrenaline/L-Noradrenaline activates adra1ab group (adra1ab, adra1aa, adra1d, adra2a, adra2b, adra2c, adra2db, adrb1, adrb2a, adrb3a, 121948040 [ADRA1B], 121963605 [ADRA1B], 121954914 [ADRA2A], 121959946 [ADRA2B], 121944545 [ADRA2C], 121962330 [ADRA2C], 121952477 [ADRB2]).
- Dopamine activates drd1b group (drd1b, drd1a, drd2a, drd2l, drd3, drd4a, drd4b, drd5a, 121942003 [DRD1], 121946448 [DRD2], 121959227 [DRD5], 121954930 [DRD5]).
- ghrl activates ghsra.
- pomca/121955516 [POMC] activates mc1r group (mc1r, mc2r, mc4r, 121945598 [MC5R]).
- f2 group (f2, plg, 121939546 [PRSS1_2_3], 121958299 [PRSS1_2_3], 121941553 [PRSS1_2_3], 121947128 [PRSS1_2_3], 121947129 [PRSS1_2_3], 121952901 [PRSS1_2_3], 121942543 [PRSS1_2_3], 121948490 [PRSS1_2_3], 121945466 [PRSS1_2_3], 121945467 [PRSS1_2_3], 121945468 [PRSS1_2_3], 121945469 [PRSS1_2_3], 121945470 [PRSS1_2_3], 121945473 [PRSS1_2_3], 121938118 [PRSS1_2_3], 121946114 [PRSS1_2_3], 121946116 [PRSS1_2_3], 121957561 [PRSS1_2_3], 121949953 [PLG], 121944665 [GZMA]) activates f2r group (f2r, f2rl1.1, f2rl1.2, f2rl2, 121960043 [F2R], 121963601 [F2RL1], 121959707 [F2RL2], 121938663 [F2RL3]).
- 121946522 [UTS2] activates uts2r1 group (uts2r1, uts2r3, 121939706 [UTS2R], 121965586 [UTS2R], 121958574 [UTS2R]).
- avp activates avpr1aa group (avpr1aa, avpr2ab, avpr2aa, avpr2l, avpr2b.1, 121961611 [AVPR1A], 121950478 [AVPR2]).
- Anandamide/2-Arachidonoylglycerol activates cnr1/cnr2/121953774 [CNR1].
- 2-Acetyl-1-alkyl-sn-glycero-3-phosphocholine activates ptafr.
- calca group (calca, adma, admb, adm2a, iapp, 121950511 [CALC]) activates calcr group (calcr, calcrl2, calcrla, 121962719 [CALCRL]).
- crhb group (crhb, ucn1, ucn3l, 121951943 [CRH], 121955872 [UCN], 121949115 [UCN2_3]) activates crhr2/121958681 [CRHR1].
- Calcitonin activates calcr group.
- lypd6 activates chrna1 group (chrna1, chrna2b, chrna3, chrna4b, chrna5, chrna6, chrna7a, chrna11, chrna8, chrna9a, chrna10a, chrnb1l, chrnb1, chrnb5a, chrnb5b, chrnb2, chrnb3a, chrnb4, chrne, chrng, 121954738 [CHRNA1], 121962871 [CHRNA2], 121948105 [CHRNA6], 121947805 [CHRNA7], 121945979 [CHRNA7], 121948022 [CHRNA9], 121957174 [CHRNA9], 121939478 [CHRNA9], 121952670 [CHRNA10], 121938157 [CHRNA10], 121947806 [CHRNB3]).
- N-Acetylaspartylglutamate activates grin1a group (grin1a, grin1b, grin2aa, grin2bb, grin2ba, grin2ca, grin2da, grin2db, grin3a, grin3bb, 121958842 [GRIN2C], 121954046 [GRIN3B]).
- 4-Aminobutanoate activates gabra6b group (gabra6b, gabra5, gabra1, gabra3, gabra6a, gabra4, gabra2a, gabra2b, gabrb3, gabrb2b, gabrb2a, gabrb1, gabrd, gabrg2, gabrg3, gabrg1, gabrp, gabrzb, gabrr3a, gabrr2a, gabrb4, 121962718 [GABRA], 121962717 [GABRB], 121962607 [GABRG], 121953650 [GABRR], 121955556 [GABRR], 121955679 [GABRR]).
- Acetylcholine activates chrna1 group.
- Serotonin activates htr1b group (htr1b, htr1d, htr1ab, htr1fa, htr1e, htr1aa, htr2b, htr2aa, htr2cl1, htr4, htr5ab, htr6, htr7c, 121955678 [HTR1], 121941614 [HTR4], si:dkey-247m21.3, 121954721 [HTR7]).
- Histamine activates hrh1 group (hrh1, hrh2b, hrh2a, 121961978 [HRH3], 121950886 [HRH3]).
- Tyramine/Tryptamine/Octopamine activates 121939553 [TAAR] group (121939553 [TAAR], 121939724 [TAAR], 121940153 [TAAR], 121940573 [TAAR], 121940782 [TAAR], 121964833 [TAAR], 121965631 [TAAR], 121942321 [TAAR], 121948027 [TAAR], 121948362 [TAAR], 121948400 [TAAR], 121942859 [TAAR], 121948450 [TAAR], 121948651 [TAAR], 121948664 [TAAR], 121949482 [TAAR], 121949483 [TAAR], 121949484 [TAAR], 121949485 [TAAR], 121949507 [TAAR], 121949508 [TAAR], 121949522 [TAAR], 121955905 [TAAR], 121938445 [TAAR], 121963036 [TAAR], 121963083 [TAAR], 121938537 [TAAR], 121939343 [TAAR], 121964158 [TAAR], 121964290 [TAAR]).
- nmu/nms activates nmur1a group (nmur1a, nmur3, 121954864 [NMUR1], 121951815 [NMUR1]).
- npffl/npvf activates npffr1l2 group (npffr1l2, npffr2a, 121941640 [NPFFR2], 121960050 [NPFFR2]).
- prlh2 activates prlh2r group (prlh2r, prlhr2b, prlhr2a, si:dkey-202l22.3).
- pmchl/pmch activates mchr1a/mchr1b/mchr2b.
- gnrh2/gnrh3 activates gnrhr1 group (gnrhr1, gnrhr4, 121942778 [GNRHR], 121944273 [GNRHR], 121937868 [GNRHR]).
- trh activates trhrb group (trhrb, trhr2, trhra, 121947318 [TRHR]).
- gcgb/121962998 [GCG] activates gcgrb/gcgra/121959308 [GCGR].
- gcgb/121962998 [GCG] activates glp2r.
- ATP/UTP/ADP activates p2rx1 group (p2rx1, p2rx2, p2rx3b, p2rx3a, p2rx4b, 121963418 [P2RX3], 121938571 [P2RX4], 121943336 [P2RX5]).
- L-Glutamate activates gria1a group (gria1a, gria2b, gria3a, gria3b, gria4b, gria4a, grik1a, grik2, grik3, grik4, grik5, grid1a, grid1b, grid2, grin1a, grin1b, grin2aa, grin2bb, grin2ba, grin2ca, grin2da, grin2db, grin3a, grin3bb, 121941996 [GRIA2], 121943302 [GRIK1], 121955375 [GRIK2], 121958114 [GRIK5], 121958842 [GRIN2C], 121954046 [GRIN3B]).
- L-Aspartate activates gria1a group.
- L-Cysteate activates gria1a group.
- L-Homocysteic acid activates gria1a group.
- agt activates agtr1b/121947965 [AGTR2].
- npy group (npy, pyyb, pyya, 121945505 [NPY]) activates npy8br group (npy8br, npy2r, npy7r, npy2rl, npy4r, gpr83).
- npb/121957291 [NPB] activates npbwr2b.
- cga activates fshr.
- lhb/cga/121966390 [LHB] activates lhcgr/121954385 [LHCGR].
- fshb group (fshb, tshba, cga, 121946440 [TSHB]) activates tshr/121960045 [TSHR].
- gpha2/gphb5/121961941 [GPHB5] activates tshr/121960045 [TSHR].
- Melatonin activates mtnr1aa group (mtnr1aa, mtnr1al, mtnr1c, mtnr1bb, 121937736 [MTNR1A], 121943347 [MTNR1B]).
- 1-Acyl-sn-glycerol 3-phosphate activates lpar1 group (lpar1, lpar2b, lpar2a, lpar3, 121947352 [LPAR4], 121943044 [LPAR4], 121943641 [LPAR4]).
- ghrh activates ghrhrl.
- pth2 activates pth3r/pth1r/pth2ra.
- adcyap1a/adcyap1b activates adcyap1r1b/121951410 [ADCYAP1R1].
- Glycine activates glra1 group (glra1, glra2, glra3, glrba, glrbb).
- beta-Alanine activates glra1 group.
- Taurine activates glra1 group.
- N-Arachidonyldopamine activates trpv1/121943222 [TRPV1].
- nmbb/grp activates nmbr/grpr/121949597 [GRPR].
- kng1 activates bdkrb1 group (bdkrb1, 121953748 [BDKRB2], 121953853 [BDKRB2], 121953854 [BDKRB2], si:dkey-63b1.1).
- Bombesin activates nmbr/grpr/121949597 [GRPR].
- nts activates ntsr1.
- pomca group (pomca, pdyn, pnocb, pnoca, 121955516 [POMC], 121951951 [PENK]) activates oprd1a group (oprd1a, oprd1b, oprk1, oprm1, oprl1, 121960972 [OPRK1]).
- qrfp activates qrfprb.
- Morphine activates oprd1a group.
- Endomorphin-1/Endomorphin-2 activates oprd1a group.
- Prostaglandin E2 activates ptger1a group (ptger1a, ptger1c, ptger2a, ptger3, ptger4b, ptger4a, ptger4c, 121956766 [PTGER1], 121938170 [PTGER1], 121963415 [PTGER2], 121963277 [PTGER4]).
- Sphingosine 1-phosphate/Sphinganine 1-phosphate activates s1pr1 group (s1pr1, s1pr3a, s1pr3b, s1pr2, s1pr4, s1pr5b, s1pr5a).
- Leukotriene B4 activates ltb4r group (ltb4r, ltb4r2b, 121965592 [LTB4R1], 121944160 [LTB4R1], 121955826 [LTB4R1], 121955827 [LTB4R1], si:dkey-148a17.6).
- vip activates ghrhrb group (ghrhrb, vipr1b, ghrhra, 121951680 [VIPR1], 121951761 [VIPR2]).
- N-Oleoyldopamine activates trpv1/121943222 [TRPV1].
- Anandamide activates trpv1/121943222 [TRPV1].
- Porphyrin activates tspo.
- Palmitoylethanolamide activates trpv1/121943222 [TRPV1].
- cckb/121942144 [CCK]/121946181 [CCK] activates cckbrb/cckar/cckbra.
- oxt activates oxtra.
- sst1.2 group (sst1.2, sst1.1, sst5, sst6.1) activates sstr1b group (sstr1b, sstr3b, sstr3a, sstr5, 121958724 [SSTR2], 121958853 [SSTR2], 121956994 [SSTR2], 121956266 [SSTR5]).
- hcrt activates hcrtr2.
- Prostaglandin F2alpha activates ptgfr.
- Prostaglandin I2 activates ptgir.
- Thromboxane A2 activates tbxa2r.
- rln3b group (rln3b, rln1, rln3a, insl5a, insl3) activates rxfp1 group (rxfp1, rxfp2a, rxfp3.3a1, rxfp3.2b, rxfp3, rxfp3.3a2, rxfp3.3b, 121951585 [RXFP3], 121957497 [RXFP3]).
- L-Glutamate/L-Aspartate/L-Cysteate activates grm1b group (grm1b, grm1a, grm2b, grm2a, grm3, grm5a, grm5b, grm6a, grm6b, grm7, grm8b, grm8a, 121946929 [GRM4], 121949544 [GRM4], 121947349 [GRM7]).
- gh1/smtla activates ghrb group (ghrb, ghra, crfa4, 121963062 [GHR]).
- Cortisol activates nr3c1/121952564 [NR3C1].
- Triiodothyronine/Thyroxine activates thrab/thrb/121956318 [THRA].
- edn1 group (edn1, edn2, edn3b, si:ch211-202p1.5, 121945117 [EDN2], 121951826 [EDN3]) activates ednraa group (ednraa, ednrbb, ednrba, 121948355 [EDNRB]).
- gal activates galr1b group (galr1b, galr2b, 121958170 [GALR1], 121946062 [GALR1], 121946722 [GALR1], 121940552 [GALR2], 121959370 [GALR2], 121950110 [GALR2]).
- spx/121949984 [SPX] activates galr1b group.
- tac1 activates tacr1a/tacr1b.
- tac1 activates tacr2.
- tac3a activates tacr3a/tacr3l.
- Adenosine activates adora1b group (adora1b, adora2aa, adora2b, 121947394 [ADORA1], 121959369 [ADORA1], 121959385 [ADORA1], 121954275 [ADORA1], 121949137 [ADORA1], 121961540 [ADORA1], 121960220 [ADORA2A], 121964502 [ADORA3]).
- ATP/UTP/ADP activates p2ry2.1 group (p2ry2.1, p2ry1, p2ry4, p2ry6, lpar6a, p2ry8, p2ry13, 121940817 [P2RY1], si:dkey-78k11.9, 121950098 [P2RY1], 121951228 [P2RY1], si:dkey-6n21.13, 121952290 [LPAR6], 121952291 [LPAR6], si:dkey-3k24.8, 121947352 [LPAR4], 121943044 [LPAR4], 121943641 [LPAR4], 121941638 [P2RY14], 121942828 [P2RY14], 121964161 [P2RY14]).
- Leukotriene C4/Leukotriene D4/Leukotriene E4 activates cysltr1/121964588 [CYSLTR1].
- 4-Aminobutanoate activates gabbr1a group (gabbr1a, gabbr2, gabbr1b, gpr156, 121945690 [GABBR]).
- lepb activates lepr.
- prl/prl2/121950753 [PRL] activates prlra.
- Progesterone activates pgrmc1/pgrmc2.
- Progesterone activates paqr6/paqr9.
- Progesterone activates the complex of pgrmc1/pgrmc2 + tmem97.

Genes
- chrm2a (121961529): muscarinic acetylcholine receptor M2a [K04130]
- 121950518: muscarinic acetylcholine receptor M2-like [K04130]
- chrm3b (121959123): muscarinic acetylcholine receptor M1-like [K04131]
- chrm3a (121955022): muscarinic acetylcholine receptor M3 isoform X1 [K04131]
- chrm4a (121962873): muscarinic acetylcholine receptor M4 [K04132]
- 121938489: muscarinic acetylcholine receptor M4-like [K04132]
- chrm5a (121954004): muscarinic acetylcholine receptor M5a [K04133]
- chrm5b (121955214): muscarinic acetylcholine receptor M5-like [K04133]
- adra1ab (121959798): alpha-1A adrenergic receptor [K04135]
- adra1aa (121944926): adrenoceptor alpha 1Aa [K04135]
- 121948040: alpha-1A adrenergic receptor-like [K04136]
- 121963605: alpha-1B adrenergic receptor-like [K04136]
- adra1d (121942317): alpha-1D adrenergic receptor [K04137]
- adra2a (121942622): alpha-2A adrenergic receptor [K04138]
- 121954914: alpha-2A adrenergic receptor-like [K04138]
- 121959946: alpha-2B adrenergic receptor-like [K04139]
- adra2b (121944596): alpha-2B adrenergic receptor [K04139]
- adra2c (121942481): alpha-2C adrenergic receptor [K04140]
- adra2db (121948429): alpha-2Db adrenergic receptor [K04140]
- 121944545: alpha-2Db adrenergic receptor-like isoform X1 [K04140]
- 121962330: alpha-2 adrenergic receptor [K04140]
- adrb1 (121958919): beta-1 adrenergic receptor [K04141]
- 121952477: beta-2 adrenergic receptor-like [K04142]
- adrb2a (121948198): adrenoceptor beta 2, surface a [K04142]
- adrb3a (121944955): adrenoceptor beta 3a [K04143]
- drd1b (121952926): dopamine receptor D1b [K04144]
- 121942003: D(1) dopamine receptor-like [K04144]
- drd1a (121948194): D(1) dopamine receptor [K04144]
- 121946448: 5-hydroxytryptamine receptor 1-like [K04145]
- drd2a (121943238): dopamine receptor D2a [K04145]
- drd2l (121945796): dopamine receptor D2 like [K04145]
- drd3 (121960747): D(3) dopamine receptor [K04146]
- drd4a (121950530): D(4) dopamine receptor-like [K04147]
- drd4b (121939267): D(4) dopamine receptor-like [K04147]
- 121959227: D(5)-like dopamine receptor [K05840]
- 121954930: D(1)-like dopamine receptor [K05840]
- drd5a (121956125): D(1B) dopamine receptor-like [K05840]
- hrh1 (121952664): histamine H1 receptor [K04149]
- hrh2b (121952935): histamine receptor H2b [K04150]
- hrh2a (121948186): histamine receptor H2a [K04150]
- 121961978: histamine H3 receptor [K04151]
- 121950886: histamine H3 receptor-like [K04151]
- htr1b (121953881): 5-hydroxytryptamine receptor 1B [K04153]
- htr1d (121953949): 5-hydroxytryptamine receptor 1D [K04153]
- htr1ab (121960041): 5-hydroxytryptamine (serotonin) receptor 1A b [K04153]
- htr1fa (121949355): 5-hydroxytryptamine receptor 1F [K04153]
- htr1e (121955183): 5-hydroxytryptamine receptor 1E [K04153]
- 121955678: LOW QUALITY PROTEIN: 5-hydroxytryptamine receptor 1B-like [K04153]
- htr1aa (121944831): 5-hydroxytryptamine (serotonin) receptor 1A a [K04153]
- htr2b (121965885): 5-hydroxytryptamine receptor 2B [K04157]
- htr2aa (121949271): 5-hydroxytryptamine receptor 2A-like [K04157]
- htr2cl1 (121962430): 5-hydroxytryptamine (serotonin) receptor 2C, G protein-coupled-like 1 [K04157]
- 121941614: 5-hydroxytryptamine receptor 4 [K04160]
- htr4 (121948397): 5-hydroxytryptamine receptor 4 [K04160]
- si:dkey-247m21.3 (121959868): 5-hydroxytryptamine receptor 4 [K04160]
- htr5ab (121960369): 5-hydroxytryptamine (serotonin) receptor 5A, genome duplicate b [K04161]
- htr6 (121947437): 5-hydroxytryptamine receptor 6 [K04162]
- 121954721: 5-hydroxytryptamine receptor 7-like [K04163]
- htr7c (121944856): 5-hydroxytryptamine receptor 7 [K04163]
- 121939553: trace amine-associated receptor 13c-like [K05051]
- 121939724: trace amine-associated receptor 8a-like [K05051]
- 121940153: trace amine-associated receptor 1-like [K05051]
- 121940573: trace amine-associated receptor 1-like [K05051]
- 121940782: trace amine-associated receptor 4-like [K05051]
- 121964833: trace amine-associated receptor 13c-like [K05051]
- 121965631: trace amine-associated receptor 8a-like [K05051]
- 121942321: trace amine-associated receptor 13c-like [K05051]
- 121948027: trace amine-associated receptor 13c-like [K05051]
- 121948362: trace amine-associated receptor 13c-like [K05051]
- 121948400: trace amine-associated receptor 8a-like [K05051]
- 121942859: trace amine-associated receptor 1-like [K05051]
- 121948450: trace amine-associated receptor 13c-like [K05051]
- 121948651: trace amine-associated receptor 9-like [K05051]
- 121948664: trace amine-associated receptor 1-like [K05051]
- 121949482: trace amine-associated receptor 13c-like [K05051]
- 121949483: trace amine-associated receptor 13c-like [K05051]
- 121949484: trace amine-associated receptor 13c-like [K05051]
- 121949485: trace amine-associated receptor 7e-like [K05051]
- 121949507: trace amine-associated receptor 13c-like [K05051]
- 121949508: trace amine-associated receptor 8a-like [K05051]
- 121949522: trace amine-associated receptor 13c-like [K05051]
- 121955905: trace amine-associated receptor 1-like [K05051]
- 121938445: trace amine-associated receptor 1-like [K05051]
- 121963036: trace amine-associated receptor 13c-like [K05051]
- 121963083: trace amine-associated receptor 13c-like [K05051]
- 121938537: trace amine-associated receptor 1-like [K05051]
- 121939343: trace amine-associated receptor 13c-like [K05051]
- 121964158: trace amine-associated receptor 13c-like [K05051]
- 121964290: trace amine-associated receptor 13c-like [K05051]
- agt (121955030): angiotensinogen [K09821]
- agtr1b (121960597): type-1 angiotensin II receptor [K04166]
- 121947965: type-2 angiotensin II receptor-like [K04167]
- 121959990: apelin receptor B-like [K04174]
- aplnra (121944521): apelin receptor A [K04174]
- aplnr2 (121950624): apelin receptor 2 [K04174]
- nmbb (121963560): LOW QUALITY PROTEIN: neuromedin Bb [K05223]
- grp (121959627): gastrin-releasing peptide [K05224]
- nmbr (121955892): LOW QUALITY PROTEIN: neuromedin-B receptor [K04168]
- 121949597: gastrin-releasing peptide receptor-like [K04169]
- grpr (121945461): gastrin-releasing peptide receptor [K04169]
- kng1 (121964002): kininogen-1 isoform X1 [K03898]
- 121953748: B2 bradykinin receptor-like [K03916]
- bdkrb1 (121953852): LOW QUALITY PROTEIN: B1 bradykinin receptor [K03916]
- 121953853: B2 bradykinin receptor-like [K03916]
- 121953854: B2 bradykinin receptor-like [K03916]
- si:dkey-63b1.1 (121955957): B2 bradykinin receptor [K03916]
- bdkrb1 (121963575): B1 bradykinin receptor-like [K03916]
- 121941800: LOW QUALITY PROTEIN: complement C3-like [K03990]
- 121941801: complement C3-like isoform X1 [K03990]
- 121941806: LOW QUALITY PROTEIN: complement C3-like [K03990]
- c5ar1 (121943329): C5a anaphylatoxin chemotactic receptor 1 [K04010]
- vgf (121962362): neurosecretory protein VGF [K25695]
- si:dkey-175g6.2 (121953011): protein Ycf2 [K25695]
- cckb (121958024): cholecystokinin [K05226]
- 121942144: gastrin/cholecystokinin-like peptide [K05226]
- 121946181: cholecystokinin-like [K05226]
- cckbrb (121949495): cholecystokinin receptor [K04194]
- cckar (121962462): cholecystokinin receptor type A [K04194]
- cckbra (121962672): cholecystokinin receptor-like [K04194]
- edn1 (121957845): endothelin-1 [K16366]
- edn2 (121957894): endothelin-2 [K16367]
- si:ch211-202p1.5 (121955921): endothelin-2 [K16367]
- 121945117: endothelin-2 [K16367]
- edn3b (121946523): endothelin-3b [K05227]
- 121951826: endothelin-3 isoform X1 [K05227]
- ednraa (121941672): LOW QUALITY PROTEIN: endothelin receptor type Aa [K04197]
- 121948355: endothelin receptor type B-like [K04198]
- ednrbb (121949184): endothelin receptor type B-like [K04198]
- ednrba (121951360): endothelin receptor type B-like [K04198]
- gal (121950765): galanin peptides isoform X1 [K05244]
- spx (121961101): spexin prohormone 1 [K25694]
- 121949984: spexin prohormone 1-like [K25694]
- galr1b (121965320): galanin receptor type 1-like [K04230]
- 121958170: galanin receptor type 1-like [K04230]
- 121946062: galanin receptor type 1-like [K04230]
- 121946722: galanin receptor type 1-like [K04230]
- 121940552: galanin receptor 2a-like [K04231]
- 121959370: galanin receptor 2a [K04231]
- 121950110: galanin receptor 2a [K04231]
- galr2b (121957234): galanin receptor 2b [K04231]
- ghrl (121960630): ghrelin/obestatin prepropeptide [K05254]
- ghsra (121953947): growth hormone secretagogue receptor a [K04284]
- kiss1rb (121944403): KISS1 receptor b [K08374]
- kiss1ra (121951390): KISS1 receptor a [K08374]
- 121955516: pro-opiomelanocortin-like [K05228]
- pomca (121964515): proopiomelanocortin a [K05228]
- mc1r (121942601): melanocyte-stimulating hormone receptor [K04199]
- mc2r (121946006): adrenocorticotropic hormone receptor [K04200]
- mc4r (121960681): melanocortin receptor 4 [K04202]
- 121945598: LOW QUALITY PROTEIN: melanocortin receptor 5-like [K04203]
- mlnr (121943605): growth hormone secretagogue receptor type 1 [K05266]
- 121956834: growth hormone secretagogue receptor type 1-like [K05266]
- nmu (121962220): neuromedin-U [K05249]
- nms (121948623): neuromedin-S [K25690]
- nmur1a (121941254): neuromedin-U receptor 1 [K05052]
- 121954864: pyrokinin-1 receptor-like [K05052]
- nmur3 (121960738): neuromedin-U receptor 2 [K05052]
- 121951815: neuromedin-U receptor 1-like isoform X1 [K05052]
- npffl (121949086): pro-FMRFamide-related neuropeptide FF like [K05247]
- npvf (121957384): pro-FMRFamide-related neuropeptide VF [K25692]
- npffr1l2 (121944819): neuropeptide FF receptor 1 like 2 [K04240]
- 121941640: tachykinin-like peptides receptor 99D [K08375]
- 121960050: neuropeptide FF receptor 2-like [K08375]
- npffr2a (121944570): neuropeptide FF receptor 2a [K08375]
- npy (121957729): pro-neuropeptide Y [K05232]
- 121945505: peptide YY-like isoform X1 [K05232]
- pyyb (121958635): peptide YYb [K05233]
- pyya (121956410): peptide YY-A [K05233]
- npy8br (121944575): neuropeptide Y receptor Y8b [K04204]
- npy2r (121942690): neuropeptide Y receptor type 2 [K04205]
- npy7r (121948295): neuropeptide Y receptor Y7 [K04205]
- npy2rl (121962340): neuropeptide Y receptor Y2, like [K04205]
- npy4r (121954988): neuropeptide Y receptor type 4 [K04206]
- gpr83 (121942167): probable G-protein coupled receptor 83 [K04210]
- npb (121941787): neuropeptide B [K05267]
- 121957291: neuropeptide B-like [K05267]
- npbwr2b (121947410): neuropeptides B/W receptor type 2b [K08377]
- nts (121949748): neurotensin/neuromedin N [K05235]
- ntsr1 (121947441): neurotensin receptor type 1 [K04211]
- 121951951: proenkephalin-A-like [K18832]
- pdyn (121947528): proenkephalin-B [K15840]
- pnocb (121956003): prepronociceptin b [K25696]
- pnoca (121945638): prepronociceptin [K25696]
- oprd1a (121957838): opioid receptor, delta 1a [K04213]
- oprd1b (121946185): delta-type opioid receptor-like [K04213]
- 121960972: kappa-type opioid receptor-like [K04214]
- oprk1 (121951486): kappa-type opioid receptor [K04214]
- oprm1 (121954984): mu-type opioid receptor isoform X1 [K04215]
- oprl1 (121946826): nociceptin receptor [K04216]
- qrfp (121966172): uncharacterized protein LOC121966172 [K25693]
- qrfprb (121958432): pyroglutamylated RF-amide peptide receptor [K08378]
- hcrt (121956485): orexin [K05246]
- hcrtr2 (121954503): orexin receptor type 2 [K04239]
- oxt (121944360): oxytocin-neurophysin 1 [K05243]
- oxtra (121956173): oxytocin receptor [K04229]
- sst1.2 (121942757): somatostatin 1.2 [K05237]
- sst1.1 (121943654): somatostatin 1, tandem duplicate 1 isoform X1 [K05237]
- sst5 (121961868): LOW QUALITY PROTEIN: somatostatin-1A [K05237]
- sst6.1 (121947537): somatostatin-1B-like [K05238]
- sstr1b (121962368): somatostatin receptor type 1 [K04217]
- 121958724: somatostatin receptor type 2-like [K04218]
- 121958853: somatostatin receptor type 2 [K04218]
- 121956994: somatostatin receptor type 2-like [K04218]
- sstr3b (121942394): somatostatin receptor type 5 [K04219]
- sstr3a (121956988): somatostatin receptor type 5 [K04219]
- sstr5 (121941662): somatostatin-like receptor F_48D10.1 [K04221]
- 121956266: somatostatin receptor type 5-like isoform X1 [K04221]
- tac1 (121958181): protachykinin-1 [K05239]
- tacr1a (121943883): tachykinin receptor 1a [K04222]
- tacr1b (121938741): substance-P receptor-like [K04222]
- tacr2 (121952917): substance-K receptor [K04223]
- tac3a (121946435): tachykinin-3a [K05240]
- tacr3a (121942436): tachykinin receptor 3a [K04224]
- tacr3l (121942483): tachykinin receptor 3-like [K04224]
- 121946522: urotensin-2-like [K05248]
- 121939706: urotensin-2 receptor-like [K04241]
- 121965586: urotensin-2 receptor-like [K04241]
- 121958574: urotensin-2 receptor [K04241]
- uts2r1 (121958916): urotensin-2 receptor [K04241]
- uts2r3 (121955915): urotensin-2 receptor-like [K04241]
- avp (121944196): vasopressin-neurophysin 2-copeptin [K05242]
- avpr1aa (121950536): arginine vasopressin receptor 1Aa [K04226]
- 121961611: arg8-vasotocin receptor-like [K04226]
- avpr2ab (121947193): vasopressin V2 receptor-like [K04228]
- avpr2aa (121947299): vasopressin V2 receptor-like isoform X1 [K04228]
- avpr2l (121961435): arginine vasopressin receptor 2, like [K04228]
- 121950478: vasopressin V2 receptor-like [K04228]
- avpr2b.1 (121950543): vasopressin V2 receptor [K04228]
- f2 (121963005): LOW QUALITY PROTEIN: prothrombin-like [K01313; EC 3.4.21.5]
- 121944665: granzyme A-like [K01352; EC 3.4.21.78]
- 121949953: plasminogen-like [K01315; EC 3.4.21.7]
- plg (121955536): plasminogen [K01315; EC 3.4.21.7]
- 121939546: trypsin-2 [K01312; EC 3.4.21.4]
- 121958299: trypsin-2-like isoform X1 [K01312; EC 3.4.21.4]
- 121941553: thrombin-like enzyme elegaxobin-1 [K01312; EC 3.4.21.4]
- 121947128: trypsin [K01312; EC 3.4.21.4]
- 121947129: trypsin I-P1-like [K01312; EC 3.4.21.4]
- 121952901: anionic trypsin-1-like [K01312; EC 3.4.21.4]
- 121942543: trypsin I-P1-like [K01312; EC 3.4.21.4]
- 121948490: trypsin-like [K01312; EC 3.4.21.4]
- 121945466: trypsin-1-like [K01312; EC 3.4.21.4]
- 121945467: trypsin-1-like [K01312; EC 3.4.21.4]
